Path2Models BMID000000140799: Propanoate metabolism
Organism: Arabidopsis thaliana
16 reactions and 24 genes.
The model assigns no subsystems; reactions are grouped by the KEGG pathway of their KEGG reaction, so a group may be only a fragment of its pathway. Arrows are two-way because the pipeline did not curate directions.

1. Acetyl-CoA:acetyl-CoA C-acetyltransferase, EC 2.3.1.16, 2.3.1.9
   CoA + acetoacetyl-CoA(4-) ⇌ 2 acetyl-CoA(4-)  (intracellular)
   Genes: AACT1 or ACAT2

2. malonyl-CoA carboxy-lyase (acetyl-CoA-forming), EC 4.1.1.9
   H(+) + malonyl-CoA(5-) ⇌ CO(2) + acetyl-CoA(4-)  (intracellular)
   Genes: AT4G04320

3. 3-Oxopropanoate:NAD+ oxidoreductase (decarboxylating, CoA-acetylating), EC 1.2.1.-, 1.2.1.18, 1.2.1.27
   CoA + 3-oxopropanoate + NAD(+) ⇌ NADH(2-) + CO(2) + acetyl-CoA(4-)  (intracellular)
   Genes: ALDH6B2

4. 3-Oxopropanoate:NADP+ oxidoreductase (decarboxylating, CoA-acetylating), EC 1.2.1.-, 1.2.1.18
   CO(2) + acetyl-CoA(4-) + NADPH ⇌ CoA + 3-oxopropanoate + NADP(+)  (intracellular)
   Genes: ALDH6B2

5. 3-oxopropanoate:NADP+ oxidoreductase (CoA-malonylating), EC 1.2.1.-, 1.2.1.18, 1.2.1.75
   H(+) + malonyl-CoA(5-) + NADPH ⇌ CoA + 3-oxopropanoate + NADP(+)  (intracellular)
   Genes: ALDH6B2

6. Acetyl-CoA:carbon-dioxide ligase (ADP-forming), EC 6.4.1.2
   H(+) + malonyl-CoA(5-) + ADP + phosphate ⇌ acetyl-CoA(4-) + ATP + bicarbonate  (intracellular)
   Genes: ACC1 or CAC3 or BCCP2 or CAC1 or CAC2 or accD

7. (S)-Methylmalonate semialdehyde:NAD+ oxidoreductase (CoA-propanoylating), EC 1.2.1.27
   CoA + NAD(+) + (S)-methylmalonate semialdehyde ⇌ NADH(2-) + CO(2) + propionyl-CoA(4-)  (intracellular)
   Genes: ALDH6B2

8. 3-Oxopropanoate:NAD+ oxidoreductase (decarboxylating, CoA-acetylating), EC 1.2.1.18
   H(+) + NADH(2-) + (R)-methylmalonyl-CoA(5-) ⇌ CoA + NAD(+) + (S)-methylmalonate semialdehyde  (intracellular)
   Genes: ALDH6B2

9. 2-Hydroxybutyrate:NAD+ oxidoreductase, EC 1.1.1.27
   H(+) + NADH(2-) + 2-oxobutanoate ⇌ 2-hydroxybutyrate + NAD(+)  (intracellular)
   Genes: AT4G17260

10. Propionyladenylate:CoA propionyltransferase, EC 6.2.1.1, 6.2.1.17
   H(+) + AMP + propionyl-CoA(4-) ⇌ CoA + propanoyl-AMP(1-)  (intracellular)
   Genes: ACS

11. ATP:propanoate adenylyltransferase, EC 2.8.3.1, 6.2.1.1, 6.2.1.17
   H(+) + ATP + propionate ⇌ diphosphate(3-) + propanoyl-AMP(1-)  (intracellular)
   Genes: ACS

12. Propanoyl-CoA:(acceptor) 2,3-oxidoreductase, EC 1.3.8.7, 1.3.99.3
   Electron-transferring flavoprotein + propionyl-CoA(4-) ⇌ a reduced electron-transfer flavoprotein + acryloyl-CoA(4-)  (intracellular)
   Genes: IBR3

13. 3-Hydroxypropionyl-CoA hydro-lyase, EC 4.2.1.116, 4.2.1.17
   H2O + acryloyl-CoA(4-) ⇌ 3-hydroxypropanoyl-CoA(4-)  (intracellular)
   Genes: MFP2 or AIM1

14. R03158, EC 3.1.2.4
   H(+) + CoA + 3-hydroxypropanoate ⇌ 3-hydroxypropanoyl-CoA(4-) + H2O  (intracellular)
   Genes: AT1G06550 or AT2G30650 or AT2G30660 or AT3G60510 or AT4G31810 or CHY1

15. Succinate:CoA ligase (ADP-forming), EC 6.2.1.4, 6.2.1.5
   ADP + phosphate + succinyl-CoA(5-) ⇌ CoA + succinate(2-) + ATP  (intracellular)
   Genes: AT2G20420 or AT5G08300 or AT5G23250

16. Succinate:CoA ligase (GDP-forming), EC 6.2.1.4
   H(+) + CoA + succinate(2-) + GTP ⇌ GDP(2-) + phosphate + succinyl-CoA(5-)  (intracellular)
   Genes: AT2G20420 or AT5G08300 or AT5G23250